Phagosome - Hemitrygon akajei (red stingray)
KEGG pathway haka04145
Organism: Hemitrygon akajei (red stingray) (Eukaryotes > Animals > other Vertebrates > Cartilaginous fishes)
Projected from a reference pathway through KEGG orthologs, so not all of it need apply to this organism.
Class: Cellular Processes > Transport and catabolism

Interactions and regulation (reference wiring, genes placed by orthology):
The complex of eea1 + rab5b group (rab5b, 140732184 [RAB5A], 140741127 [RAB5B], 140741354 [RAB5C]) binds pik3c3.
The complex of dync1h1/dync2h1 + 140716064 [RAB7A]/140741699 [RAB7A]/140717318 [RAB7B] + rilp binds the complex of 140728058 [TUBA]/140728059 [TUBA]/140728060 [TUBA] + 140717758 [TUBB] group (140717758 [TUBB], 140728371 [TUBB], 140730971 [TUBB], 140742220 [TUBB]).
140728058 [TUBA]/140728059 [TUBA]/140728060 [TUBA] binds 140717758 [TUBB] group.

Genes:
pik3c3 (140737729): phosphatidylinositol 3-kinase [K00914; EC 2.7.1.137]
pikfyve (140728298): 1-phosphatidylinositol-3-phosphate 5-kinase [K00921; EC 2.7.1.150]
pik3cd (140718455): phosphatidylinositol-4,5-bisphosphate 3-kinase catalytic subunit alpha/beta/delta [K00922; EC 2.7.1.153]
pik3cb (140725452): phosphatidylinositol-4,5-bisphosphate 3-kinase catalytic subunit alpha/beta/delta [K00922; EC 2.7.1.153]
140729246: phosphatidylinositol-4,5-bisphosphate 3-kinase catalytic subunit alpha/beta/delta [K00922; EC 2.7.1.153]
alpl (140718235): alkaline phosphatase [K01077; EC 3.1.3.1]
140724277: alkaline phosphatase [K01077; EC 3.1.3.1]
140730182: cathepsin B [K01363; EC 3.4.22.1]
140740009: procathepsin L-like isoform X1 [K01365; EC 3.4.22.15]
140719327: cathepsin D [K01379; EC 3.4.23.5]
ctsd (140729560): cathepsin D [K01379; EC 3.4.23.5]
140731261: dynamin 1/3 [K01528; EC 3.6.5.5]
atp6v1h (140726265): V-type H+-transporting ATPase subunit H [K02144]
atp6v1ab (140716288): V-type H+-transporting ATPase subunit A [K02145; EC 7.1.2.2]
atp6v1b2a (140715507): V-type H+-transporting ATPase subunit B [K02147]
140733625: V-type H+-transporting ATPase subunit B [K02147]
atp6v1c1a (140730589): V-type H+-transporting ATPase subunit C [K02148]
140733501: V-type H+-transporting ATPase subunit C [K02148]
atp6v1d (140725125): V-type H+-transporting ATPase subunit D [K02149]
atp6v1e1b (140734829): V-type H+-transporting ATPase subunit E [K02150]
atp6v1f (140738825): V-type H+-transporting ATPase subunit F [K02151]
140720127: V-type H+-transporting ATPase subunit G [K02152]
atp6v1g1 (140731130): V-type H+-transporting ATPase subunit G [K02152]
140737200: V-type H+-transporting ATPase subunit G [K02152]
140715199: V-type H+-transporting ATPase subunit e [K02153]
atp6v0e1 (140739418): V-type H+-transporting ATPase subunit e [K02153]
atp6v0cb (140735248): V-type H+-transporting ATPase 16kDa proteolipid subunit [K02155]
pik3r1 (140728983): phosphoinositide-3-kinase regulatory subunit alpha/beta/delta [K02649]
pik3r3b (140736929): phosphoinositide-3-kinase regulatory subunit alpha/beta/delta [K02649]
atp6v0b (140736894): V-type H+-transporting ATPase 21kDa proteolipid subunit [K03661]
atp6ap1a (140716022): V-type H+-transporting ATPase S1 subunit [K03662]
140734726: V-type H+-transporting ATPase S1 subunit [K03662]
atp6ap1la (140741823): V-type H+-transporting ATPase S1 subunit [K03662]
140719245: ras-related C3 botulinum toxin substrate 1-like isoform X1 [K04392]
140735279: ras-related C3 botulinum toxin substrate 1 [K04392]
140726062: dynactin 1 [K04648]
cftr (140734876): cystic fibrosis transmembrane conductance regulator [K05031; EC 5.6.1.6]
tap1 (140716520): ATP-binding cassette, subfamily B (MDR/TAP), member 2 [K05653; EC 7.4.2.14]
140716514: ATP-binding cassette, subfamily B (MDR/TAP), member 3 [K05654; EC 7.4.2.14]
syk (140741576): spleen tyrosine kinase [K05855; EC 2.7.10.2]
cd36 (140738779): CD36 antigen [K06259]
itgb2 (140728215): integrin beta 2 [K06464]
140737766: integrin alpha 2 [K06481]
140741230: integrin alpha 5 [K06484]
itgav (140728392): integrin alpha V [K06487]
140741052: integrin beta 3 [K06493]
140727260: CD63 antigen [K06497]
cd63 (140741183): CD63 antigen [K06497]
lamp1a (140727987): lysosomal-associated membrane protein 1/2 [K06528]
lamp2 (140734311): lysosomal-associated membrane protein 1/2 [K06528]
mrc1a (140732253): mannose receptor, C type [K06560]
mrc2 (140741056): mannose receptor, C type [K06560]
140740194: CD209 antigen-like protein C [K06563]
itgb5 (140728576): integrin beta 5 [K06588]
140715984: uncharacterized protein [K06752]
140716305: immunoglobulin gamma-1 heavy chain-like [K06856]
sec61g (140732155): protein transport protein SEC61 subunit gamma and related proteins [K07342]
140728058: tubulin alpha-4A chain-like isoform X1 [K07374]
140728059: tubulin alpha-1D chain-like [K07374]
140728060: tubulin alpha-1D chain-like [K07374]
140717758: tubulin beta chain isoform X1 [K07375]
140728371: tubulin beta-5 chain-like [K07375]
140730971: tubulin beta chain-like isoform X1 [K07375]
140742220: tubulin beta-2A chain isoform X1 [K07375]
rab27a (140718761): Ras-related protein Rab-27A [K07885]
rab27b (140737627): Ras-related protein Rab-27B [K07886]
140732184: Ras-related protein Rab-5A [K07887]
rab5b (140728325): Ras-related protein Rab-5B [K07888]
140741127: Ras-related protein Rab-5B [K07888]
140741354: Ras-related protein Rab-5C [K07889]
140716064: ras-related protein rab7-like isoform X1 [K07897; EC 3.6.5.2]
140741699: ras-related protein Rab-7a [K07897; EC 3.6.5.2]
140717318: Ras-related protein Rab-7B [K07898]
cyba (140740747): cytochrome b-245, alpha polypeptide [K08009]
ncf2 (140737096): neutrophil cytosolic factor 2 [K08010]
ncf1 (140731904): neutrophil cytosolic factor 1 [K08011]
ncf4 (140719257): neutrophil cytosolic factor 4 [K08012]
140734412: calnexin [K08054]
canx (140739115): calnexin [K08054]
140740090: calreticulin [K08057]
pik3r4 (140713696): phosphoinositide-3-kinase, regulatory subunit 4 [K08333; EC 2.7.11.1]
becn1 (140741368): beclin [K08334]
atg12 (140716044): ubiquitin-like protein ATG12 [K08336]
atg7 (140742150): ubiquitin-like modifier-activating enzyme ATG7 [K08337]
atg5 (140733047): autophagy-related protein 5 [K08339]
gabarapl2 (140740766): GABA(A) receptor-associated protein [K08341]
atg4b (140725291): cysteine protease ATG4 [K08342; EC 3.4.22.-]
atg4a (140734226): cysteine protease ATG4 [K08342; EC 3.4.22.-]
atg4c (140737070): cysteine protease ATG4 [K08342; EC 3.4.22.-]
140740255: cysteine protease ATG4 [K08342; EC 3.4.22.-]
atg3 (140727767): ubiquitin-like-conjugating enzyme ATG3 [K08343]
stx7l (140733644): syntaxin 7 [K08488]
stx18 (140726359): syntaxin 18 [K08492]
140725274: synaptosomal-associated protein 23 [K08508]
vamp7 (140734407): vesicle-associated membrane protein 7 [K08515]
140718671: vesicle-trafficking protein SEC22b-like [K08517]
140720036: oxidised low-density lipoprotein receptor 1 [K08763]
sec61b (140732113): protein transport protein SEC61 subunit beta [K09481]
tlr2 (140726582): toll-like receptor 2 [K10159]
140737110: toll-like receptor 2 [K10159]
tlr1 (140737510): toll-like receptor 6 [K10169]
dync1h1 (140724894): dynein cytoplasmic 1 heavy chain [K10413]
dync2h1 (140726780): dynein cytoplasmic 2 heavy chain [K10414]
dync2li1 (140730351): dynein cytoplasmic 2 light intermediate chain [K10417]
dynlt1a (140715897): dynein light chain Tctex-type 1/3 [K10420]
dynlt3 (140727798): dynein light chain Tctex-type 1/3 [K10420]
140730784: dynein light chain Tctex-type 1/3 [K10420]
dctn2 (140741262): dynactin 2 [K10424]
dctn3 (140737693): dynactin 3 [K10425]
dctn4 (140739133): dynactin 4 [K10426]
dctn5 (140735639): dynactin 5 [K10427]
dctn6 (140726464): dynactin 6 [K10428]
140730048: microtubule-associated protein 1 light chain [K10435]
140736185: microtubule-associated protein 1 light chain [K10435]
map1lc3b (140740724): microtubule-associated protein 1 light chain [K10435]
140731789: myeloperoxidase [K10789; EC 1.11.2.2]
140738765: protein transport protein Sec61 subunit alpha isoform X1 [K10956]
140718698: aminopeptidase Ey-like isoform X1 [K11140; EC 3.4.11.2]
hgs (140714773): hepatocyte growth factor-regulated tyrosine kinase substrate [K12182]
eea1 (140738570): early endosome antigen 1 [K12478]
nos1 (140738285): nitric-oxide synthase, brain [K13240; EC 1.14.13.39]
140725445: vesicle-associated membrane protein 2 [K13504]
140718399: vesicle-associated membrane protein 3 [K13505]
140715924: syntaxin 12/13 [K13813]
140719271: coronin-1A [K13882]
rilp (140731739): Rab-interacting lysosomal protein [K13883]
140730940: scavenger receptor class B member 1-like isoform X1 [K13885]
140730941: scavenger receptor class B member 1-like [K13885]
140734765: beta-centractin-like isoform X1 [K16575]
actr10 (140725007): actin-related protein 10 [K16576]
thbs1b (140725115): thrombospondin 1 [K16857]
atg16l1 (140725370): autophagy-related protein 16-1 [K17890]
140727086: autophagy-related protein 16-1 [K17890]
rubcn (140725618): run domain Beclin-1 interacting and cysteine-rich containing protein [K19330]
rabgef1 (140731753): Rab5 GDP/GTP exchange factor [K20131]
140738479: Rab5 GDP/GTP exchange factor [K20131]
osbpl1a (140727804): oxysterol-binding protein-related protein 1/2 [K20174]
osbpl2b (140736143): oxysterol-binding protein-related protein 1/2 [K20174]
vps11 (140716877): vacuolar protein sorting-associated protein 11 [K20179]
vps16 (140728323): vacuolar protein sorting-associated protein 16 [K20180]
vps18 (140725268): vacuolar protein sorting-associated protein 18 [K20181]
vps33a (140738344): vacuolar protein sorting-associated protein 33A [K20182]
vps39 (140725215): Vam6/Vps39-like protein vacuolar protein sorting-associated protein 39 [K20183]
vps41 (140717814): vacuolar protein sorting-associated protein 41 [K20184]
140715960: vacuolar fusion protein MON1 [K20195]
mon1a (140742001): vacuolar fusion protein MON1 [K20195]
uvrag (140727064): UV radiation resistance-associated gene protein [K21249]
cybb (140727800): NADPH oxidase 2 [K21421; EC 1.-.-.-]
hvcn1 (140738395): voltage-gated hydrogen channel 1 [K22644]
dnm3a (140737256): dynamin 2 [K23484; EC 3.6.5.5]
dnm2a (140740217): dynamin 2 [K23484; EC 3.6.5.5]
140735900: bactericidal permeability-increasing protein-like [K25374]
140735967: bactericidal permeability-increasing protein-like [K25374]
140736380: bactericidal permeability-increasing protein-like [K25374]
140739442: T-cell immunoglobulin and mucin domain-containing protein 4 [K26936]
ccz1 (140735288): vacuolar fusion protein CCZ1, animal type [K27045]
gapvd1 (140731179): GTPase-activating protein and VPS9 domain-containing protein 1 [K27566]
